MapMan bin: Chromatin organisation > nucleosome remodeling > ISWI chromatin remodeling complexes > ISWI-CRA complex > component RINGLET/RLT
Species: Daucus carota
Database: MapMan bin assignment (PLAZA 5.0)
Identifier: 12.4.2.3.1
Parent bin: Chromatin organisation > nucleosome remodeling > ISWI chromatin remodeling complexes > ISWI-CRA complex

Genes assigned to this bin (3):
- DCAR_021265
- DCAR_028055
- DCAR_004044
